Citrate cycle (TCA cycle) in Culex quinquefasciatus
Subsystem of Path2Models BMID000000141277, a genome-scale metabolic model of Culex quinquefasciatus. It holds 26 reactions and 28 genes.
The model assigns no subsystems; reactions are grouped by the KEGG pathway of their KEGG reaction, so a group may be only a fragment of its pathway. Arrows are two-way because the pipeline did not curate directions.

1. oxalosuccinate carboxy-lyase (2-oxoglutarate-forming), EC 1.1.1.41, 1.1.1.42, 4.1.1.-
   H(+) + oxalatosuccinate(3-) ⇌ CO(2) + 2-oxoglutarate  (intracellular)
   Genes: CpipJ_CPIJ000337 or CpipJ_CPIJ003304 or CpipJ_CPIJ002859 or CpipJ_CPIJ009491

2. R00621, EC 1.2.4.2
   2 H(+) + 2-oxoglutarate + Thiamine diphosphate ⇌ CO(2) + 3-Carboxy-1-hydroxypropyl-ThPP  (intracellular)
   Genes: CpipJ_CPIJ007338

3. R03316, EC 1.2.4.2
   [Dihydrolipoyllysine-residue succinyltransferase] S-succinyldihydrolipoyllysine + Thiamine diphosphate ⇌ 3-Carboxy-1-hydroxypropyl-ThPP + Enzyme N6-(lipoyl)lysine  (intracellular)
   Genes: CpipJ_CPIJ007338

4. R03270, EC 1.2.4.1
   H(+) + [Dihydrolipoyllysine-residue acetyltransferase] S-acetyldihydrolipoyllysine + Thiamine diphosphate ⇌ 2-Hydroxyethyl-ThPP + Enzyme N6-(lipoyl)lysine  (intracellular)
   Genes: CpipJ_CPIJ001456 or CpipJ_CPIJ004390 or CpipJ_CPIJ016430

5. pyruvate:thiamin diphosphate acetaldehydetransferase (decarboxylating), EC 1.2.4.1, 2.2.1.6, 4.1.1.1
   H(+) + H(+) + pyruvate + Thiamine diphosphate ⇌ CO(2) + 2-Hydroxyethyl-ThPP  (intracellular)
   Genes: CpipJ_CPIJ001456 or CpipJ_CPIJ004390 or CpipJ_CPIJ016430

6. GTP:oxaloacetate carboxy-lyase (adding GTP;phosphoenolpyruvate-forming), EC 4.1.1.32
   H(+) + oxaloacetate + GTP ⇌ CO(2) + GDP(2-) + phosphoenolpyruvate  (intracellular)
   Genes: CpipJ_CPIJ010515 or CpipJ_CPIJ010516 or CpipJ_CPIJ010518

7. ITP:oxaloacetate carboxy-lyase (adding ITP; phosphoenolpyruvate-forming), EC 4.1.1.32, 4.1.1.49
   H(+) + CO(2) + phosphoenolpyruvate + IDP ⇌ ITP(3-) + oxaloacetate  (intracellular)
   Genes: CpipJ_CPIJ010515 or CpipJ_CPIJ010516 or CpipJ_CPIJ010518

8. Succinate:CoA ligase (IDP-forming), EC 6.2.1.4
   H(+) + phosphate + IDP + succinyl-CoA(5-) ⇌ CoA + succinate(2-) + ITP(3-)  (intracellular)
   Genes: CpipJ_CPIJ005779 or CpipJ_CPIJ006157 or CpipJ_CPIJ018673

9. Succinate:CoA ligase (ADP-forming), EC 6.2.1.4, 6.2.1.5
   ADP + phosphate + succinyl-CoA(5-) ⇌ CoA + succinate(2-) + ATP  (intracellular)
   Genes: CpipJ_CPIJ005779 or CpipJ_CPIJ006157 or CpipJ_CPIJ018673

10. Succinate:CoA ligase (GDP-forming), EC 6.2.1.4
   H(+) + CoA + succinate(2-) + GTP ⇌ GDP(2-) + phosphate + succinyl-CoA(5-)  (intracellular)
   Genes: CpipJ_CPIJ005779 or CpipJ_CPIJ006157 or CpipJ_CPIJ018673

11. succinyl-CoA:enzyme N6-(dihydrolipoyl)lysine S-succinyltransferase, EC 2.3.1.61
   dihydrolipoylprotein + succinyl-CoA(5-) ⇌ CoA + [Dihydrolipoyllysine-residue succinyltransferase] S-succinyldihydrolipoyllysine  (intracellular)
   Genes: CpipJ_CPIJ004049 or CpipJ_CPIJ007338 or CpipJ_CPIJ019726

12. 2-oxoglutarate:ferredoxin oxidoreductase (decarboxylating), EC 1.2.7.3
   2 H(+) + CO(2) + 2 reduced ferredoxin + succinyl-CoA(5-) ⇌ CoA + 2 oxidized ferredoxin + 2-oxoglutarate  (intracellular)
   Genes: CpipJ_CPIJ004049 or CpipJ_CPIJ007338 or CpipJ_CPIJ019726

13. Isocitrate:NAD+ oxidoreductase (decarboxylating), EC 1.1.1.286, 1.1.1.41
   NAD(+) + isocitrate(3-) ⇌ NADH(2-) + CO(2) + 2-oxoglutarate  (intracellular)
   Genes: CpipJ_CPIJ002859 or CpipJ_CPIJ009491 or CpipJ_CPIJ000337 or CpipJ_CPIJ003304

14. pyruvate:ferredoxin 2-oxidoreductase (CoA-acetylating), EC 1.2.7.-, 1.2.7.1
   H(+) + CO(2) + reduced ferredoxin + acetyl-CoA(4-) ⇌ CoA + oxidized ferredoxin + pyruvate  (intracellular)
   Genes: CpipJ_CPIJ001456 or CpipJ_CPIJ004390 or CpipJ_CPIJ016430 or CpipJ_CPIJ016647 or CpipJ_CPIJ019726

15. Pyruvate:carbon-dioxide ligase (ADP-forming), EC 6.4.1.1
   pyruvate + ATP + bicarbonate ⇌ H(+) + oxaloacetate + ADP + phosphate  (intracellular)
   Genes: CpipJ_CPIJ002514

16. acetyl-CoA:oxaloacetate C-acetyltransferase [(pro-S)-carboxymethyl-forming, ADP-phosphorylating], EC 2.3.3.8, 4.1.3.6
   CoA + citrate + ATP ⇌ acetyl-CoA(4-) + oxaloacetate + ADP + phosphate  (intracellular)
   Genes: CpipJ_CPIJ000859 or CpipJ_CPIJ019861

17. acetyl-CoA:enzyme N6-(dihydrolipoyl)lysine S-acetyltransferase, EC 2.3.1.12
   dihydrolipoylprotein + acetyl-CoA(4-) ⇌ CoA + [Dihydrolipoyllysine-residue acetyltransferase] S-acetyldihydrolipoyllysine  (intracellular)
   Genes: CpipJ_CPIJ016647

18. acetyl-CoA:oxaloacetate C-acetyltransferase (thioester-hydrolysing), EC 2.3.3.1, 2.3.3.3, 4.1.3.7
   H2O + acetyl-CoA(4-) + oxaloacetate ⇌ H(+) + CoA + citrate  (intracellular)
   Genes: CpipJ_CPIJ019861 or CpipJ_CPIJ000859

19. citrate hydro-lyase (cis-aconitate-forming), EC 4.2.1.3, 4.2.1.4
   H2O + cis-aconitate(3-) ⇌ citrate  (intracellular)
   Genes: CpipJ_CPIJ002118

20. (S)-malate:NAD+ oxidoreductase, EC 1.1.1.299, 1.1.1.37, 1.1.1.38
   H(+) + NADH(2-) + oxaloacetate ⇌ NAD(+) + (S)-malate  (intracellular)
   Genes: CpipJ_CPIJ002460 or CpipJ_CPIJ008366

21. (S)-malate hydro-lyase (fumarate-forming), EC 4.2.1.2
   H2O + fumarate(2-) ⇌ (S)-malate  (intracellular)
   Genes: CpipJ_CPIJ008384

22. enzyme N6-(dihydrolipoyl)lysine:NAD+ oxidoreductase, EC 1.8.1.4
   H(+) + NADH(2-) + Enzyme N6-(lipoyl)lysine ⇌ dihydrolipoylprotein + NAD(+)  (intracellular)
   Genes: CpipJ_CPIJ019726 or CpipJ_CPIJ004049 or CpipJ_CPIJ007338

23. ATP:oxaloacetate carboxy-lyase (transphosphorylating;phosphoenolpyruvate-forming), EC 4.1.1.49
   CO(2) + ADP + phosphoenolpyruvate ⇌ ATP + oxaloacetate  (intracellular)
   Genes: CpipJ_CPIJ010515 or CpipJ_CPIJ010516 or CpipJ_CPIJ010518

24. Succinate:ubiquinone oxidoreductase, EC 1.3.5.1
   succinate(2-) + Ubiquinone ⇌ Ubiquinol + fumarate(2-)  (intracellular)
   Genes: CpipJ_CPIJ003756 or CpipJ_CPIJ006167 or LOC119767684 [CpipJ_CPIJ011179] or CpipJ_CPIJ017679

25. Isocitrate:NADP+ oxidoreductase, EC 1.1.1.42
   H(+) + oxalatosuccinate(3-) + NADPH ⇌ NADP(+) + isocitrate(3-)  (intracellular)
   Genes: CpipJ_CPIJ000337 or CpipJ_CPIJ003304 or CpipJ_CPIJ002859 or CpipJ_CPIJ009491

26. isocitrate hydro-lyase (cis-aconitate-forming), EC 4.2.1.3
   H2O + cis-aconitate(3-) ⇌ isocitrate(3-)  (intracellular)
   Genes: CpipJ_CPIJ002118

Genes: CpipJ_CPIJ001456, CpipJ_CPIJ004390, CpipJ_CPIJ016430, CpipJ_CPIJ016647, CpipJ_CPIJ019726, CpipJ_CPIJ004049, CpipJ_CPIJ007338, CpipJ_CPIJ010515, CpipJ_CPIJ010516, CpipJ_CPIJ010518, CpipJ_CPIJ005779, CpipJ_CPIJ006157, CpipJ_CPIJ018673, CpipJ_CPIJ000337, CpipJ_CPIJ003304, CpipJ_CPIJ002859, CpipJ_CPIJ009491, CpipJ_CPIJ000859, CpipJ_CPIJ019861, CpipJ_CPIJ003756, CpipJ_CPIJ006167, LOC119767684, CpipJ_CPIJ017679, CpipJ_CPIJ008384, CpipJ_CPIJ002118, CpipJ_CPIJ002460, CpipJ_CPIJ008366, CpipJ_CPIJ002514